Isopentenyl diphosphate biosynthesis via DXP pathway in Providencia stuartii

Class: Isoprenoid biosynthesis. Proteins placed by automatic annotation (unreviewed entries).

Sub-pathway: isopentenyl diphosphate from 1-deoxy-D-xylulose 5-phosphate
Step 1 of 6: 1-deoxy-D-xylulose-5-phosphate reductoisomerase (EC 1.1.1.267). Genes: dxr (A3Q29_17770, A0A1S1HSL5)
  2-C-methyl-D-erythritol 4-phosphate + NADP(+) = 1-deoxy-D-xylulose 5-phosphate + NADPH + H(+) [RHEA:13717]
Step 2 of 6: 2-C-methyl-D-erythritol 4-phosphate cytidylyltransferase (EC 2.7.7.60). Genes: ispD (A3Q29_16855, A0A1S1HRM2)
  2-C-methyl-D-erythritol 4-phosphate + CTP + H(+) = 4-CDP-2-C-methyl-D-erythritol + diphosphate [RHEA:13429]
Step 3 of 6: 4-(cytidine 5'-diphospho)-2-C-methyl-D-erythritol kinase (EC 2.7.1.148). Genes: ispE (A3Q29_09360, A0A1S1HK87)
  4-CDP-2-C-methyl-D-erythritol + ATP = 4-CDP-2-C-methyl-D-erythritol 2-phosphate + ADP + H(+) [RHEA:18437]
Step 4 of 6: 2-C-methyl-D-erythritol 2,4-cyclodiphosphate synthase (EC 4.6.1.12). Genes: ispF (A3Q29_16850, A0A1S1HRF9)
  4-CDP-2-C-methyl-D-erythritol 2-phosphate = 2-C-methyl-D-erythritol 2,4-cyclic diphosphate + CMP [RHEA:23864]
Step 5 of 6: (E)-4-hydroxy-3-methylbut-2-enyl-diphosphate synthase (flavodoxin) (EC 1.17.7.3). Genes: ispG (A3Q29_11680, A0A1S1HK68)
  (2E)-4-hydroxy-3-methylbut-2-enyl diphosphate + oxidized [flavodoxin] + H2O + 2 H(+) = 2-C-methyl-D-erythritol 2,4-cyclic diphosphate + reduced [flavodoxin] [RHEA:43604]
Step 6 of 6: 4-hydroxy-3-methylbut-2-enyl diphosphate reductase (EC 1.17.7.4). Genes: ispH (A3Q29_03440, A0A1S1HRY5)
  dimethylallyl diphosphate + 2 oxidized [2Fe-2S]-[ferredoxin] + H2O = (2E)-4-hydroxy-3-methylbut-2-enyl diphosphate + 2 reduced [2Fe-2S]-[ferredoxin] + 2 H(+) [RHEA:24825]
  isopentenyl diphosphate + 2 oxidized [2Fe-2S]-[ferredoxin] + H2O = (2E)-4-hydroxy-3-methylbut-2-enyl diphosphate + 2 reduced [2Fe-2S]-[ferredoxin] + 2 H(+) [RHEA:24488]
